UMP biosynthesis via salvage pathway in Acinetobacter kyonggiensis

Class: Pyrimidine metabolism. Proteins placed by automatic annotation (unreviewed entries).

Sub-pathway: UMP from uracil
Step 1 of 1: uracil phosphoribosyltransferase (EC 2.4.2.9). Genes: upp (SAMN05421643_10542, A0A1H3HUL7)
  UMP + diphosphate = 5-phospho-alpha-D-ribose 1-diphosphate + uracil [RHEA:13017]
